trans, trans-farnesyl diphosphate biosynthesis

Organism: Zea mays Tzi8
Source: MaizeGDB_E2P2_Tzi8 E2P2 pathway table (computationally predicted pathway/genome database)

Reaction steps:
1. prenyl diphosphate <=> 3-methylbut-3-en-1-yl diphosphate (EC 5.3.3.2; IPPISOM-RXN)
   enzyme: isopentenyl-diphosphate Delta-isomerase, encoded by Zm00042ab200540, Zm00042ab301460, Zm00042ab338940, Zm00042ab365650
2. prenyl diphosphate + 3-methylbut-3-en-1-yl diphosphate => geranyl diphosphate + diphosphate (EC 2.5.1.1; GPPSYN-RXN)
   enzyme: dimethylallyltranstransferase, encoded by Zm00042ab110640, Zm00042ab340840
3. geranyl diphosphate + 3-methylbut-3-en-1-yl diphosphate => (2E,6E)-farnesyl diphosphate + diphosphate (EC 2.5.1.10; FPPSYN-RXN)
   enzyme: (2E,6E)-farnesyl diphosphate synthase, encoded by Zm00042ab110640, Zm00042ab160660, Zm00042ab340840, Zm00042ab358310, Zm00042ab377880
   follows step 1

Genes (9): Zm00042ab200540, Zm00042ab301460, Zm00042ab338940, Zm00042ab365650, Zm00042ab110640, Zm00042ab340840, Zm00042ab160660, Zm00042ab358310, Zm00042ab377880

Identifier: PWY-5123
Synonyms: FPP biosynthesis
Pathway class: All-Trans-Farnesyl-PP-Biosynthesis
Linked pathways: prenyl diphosphate -> methylerythritol phosphate pathway I
Evidence in the reference record: experimental

Summary (from the reference record of this pathway):
General Information: Farnesyl pyrophosphate (FPP) is a crucial compound involved in the biosynthesis of a variety of terpenoids including sesquiterpenoids and sterols. Moreover, FPP is also used in posttranslational modifications of proteins (farnesylation) which is believed to act as a membrane attachment device. The biosynthesis of FPP is largely thought to occur in the cytosol where sesquiterpenoids and sterols are produced. This cytosolic FPP is synthesized from the condensation of DMAPP (dimethylallyl pyrophosphate) and two molecules of IPP (isopentenyl pyrophosphate) originating from the mevalonate pathway I [PMID 16179482, 11289612]. However, FPP is also found in other plant organelles (plastids and mitochondria [PMID 14630967, 16179482]) where IPP and DMAPP may also originate from the methylerythritol phosphate pathway I instead of the mevalonate pathway. The synthesis of FPP is the result of two head-to-tail condensation reactions: first GPP (geranyl pyrophosphate) is formed from the condensation of DMAPP and IPP; another IPP molecule is then added to form FPP.
